Igsf8
Organism: Rattus norvegicus (translated from human by orthology)
Identifier: A0A8I6ANQ3

Regulation collected from pathway and interaction resources:
1. A0A8I5ZZU3 activates Igsf8 [BioGRID, HINT, HPRD, Wang; PMID 11504738, 23289620, 30833792, 33961781]
2. Il17rc acts on Igsf8 [Cellinker; PMID 32589946]
3. Binding partners, no direction known: A6JK76 [HuRI, IntAct; PMID 25416956, 32296183]; Cd81 [BioGRID, HPRD; PMID 11673522]; D3ZNY7 [HuRI, IntAct; PMID 25416956, 32296183]; Krtap10-1 [HuRI, IntAct; PMID 25416956, 32296183]; Krtap10-10l2 [HuRI, IntAct; PMID 25416956, 32296183]; Krtap10-1l1 [HuRI, IntAct; PMID 25416956, 32296183]; Krtap10-8l1 [HuRI, IntAct; PMID 25416956, 32296183]; Krtap10-9 [HuRI, IntAct; PMID 25416956, 32296183]